Alpha-ribazole biosynthesis in Micromonospora globispora

Class: Nucleoside biosynthesis. Proteins placed by automatic annotation (unreviewed entries).

Sub-pathway: alpha-ribazole from 5,6-dimethylbenzimidazole
Step 1 of 2: nicotinate-nucleotide--dimethylbenzimidazole phosphoribosyltransferase (EC 2.4.2.21). Genes: DLJ46_25600 (A0A317JV33)
  5,6-dimethylbenzimidazole + nicotinate beta-D-ribonucleotide = alpha-ribazole 5'-phosphate + nicotinate + H(+) [RHEA:11196]
